Organism: Cyphellophora europaea CBS 101466. Proteins placed by automatic annotation (unreviewed entries).

Member: enoyl-CoA hydratase 2 (EC 4.2.1.119); (3R)-hydroxyacyl-CoA dehydrogenase (EC 1.1.1.n12). Genes: HMPREF1541_01434 (W2SEX3)
  a (3R)-3-hydroxyacyl-CoA = a (2E)-enoyl-CoA + H2O [RHEA:26526]
  a (3R)-3-hydroxyacyl-CoA + NAD(+) = a 3-oxoacyl-CoA + NADH + H(+) [RHEA:32711]
Other members. Genes: HMPREF1541_03191 (W2RXK6), HMPREF1541_03415 (W2S0L6)

Pathway: fatty acid beta-oxidation (lipid metabolism) in Cyphellophora europaea CBS 101466.
